Organism: Trichoderma longibrachiatum ATCC 18648. Proteins placed by automatic annotation (unreviewed entries).

Sub-pathway: (S)-malate from isocitrate
Step 2 of 2: malate synthase (EC 2.3.3.9). Genes: M440DRAFT_1382802 (A0A2T4BWA7)
  glyoxylate + acetyl-CoA + H2O = (S)-malate + CoA + H(+) [RHEA:18181]

Pathway: glyoxylate cycle (carbohydrate metabolism) in Trichoderma longibrachiatum ATCC 18648.
